Galactose metabolism in Dolichospermum circinale AWQC310F
Subsystem of EMBL GEMs Dolichospermum circinale AWQC310F, a genome-scale metabolic model of Dolichospermum circinale AWQC310F. It holds 3 reactions.
The model file names no subsystems; reactions are grouped by the subsystem or pathway that their identifiers have in BiGG, VMH, KEGG or MetaCyc, so a group may be only a fragment of its pathway.

1. Galactose 1 phosphate uridylyltransferase, EC 2.7.7.64
   Alpha-D-Galactose 1-phosphate + H+ + UTP <-> Diphosphate + UDPgalactose  (cytosol)

2. Beta-glucuronidase (tryptophanyl)
   H2O + Tryptophanyl-beta-D-glucuronide -> D-Glucuronate + H+ + L-Tryptophan  (cytosol)

3. Glucuronosyltransferase (tryptophanyl)
   L-Tryptophan + UDP-D-glucuronate <-> UDP + Tryptophanyl-beta-D-glucuronide  (cytosol)